Myo-inositol biosynthesis in Coleophoma cylindrospora

Class: Polyol metabolism. Proteins placed by automatic annotation (unreviewed entries).

Sub-pathway: myo-inositol from D-glucose 6-phosphate
Step 1 of 2: inositol-3-phosphate synthase (EC 5.5.1.4). Genes: BP6252_08159 (A0A3D8RCB0)
  D-glucose 6-phosphate = 1D-myo-inositol 3-phosphate [RHEA:10716]
Step 2 of 2: inositol-phosphate phosphatase (EC 3.1.3.25). Genes: BP6252_13977 (A0A3D8Q5R3), BP6252_05255 (A0A3D8RSY1), BP6252_05765 (A0A3D8RUF6)
  a myo-inositol phosphate + H2O = myo-inositol + phosphate [RHEA:24056]
